EMBL GEMs Tropicibacter litoreus R37 CECT 7639: Reactions with no subsystem
Organism: Tropicibacter litoreus R37 CECT 7639
19 reactions and 16 genes.

1. Alcohol dehydrogenase (propanol) (ALCD3), EC 1.1.1.202
   Nicotinamide adenine dinucleotide + 1-Propanol <-> H+ + Nicotinamide adenine dinucleotide - reduced + Propanal  (cytosol)
   Genes: WP_085795266.1

2. 4 carboxymuconolactone decarboxylase (CMLDC), EC 4.1.1.44
   4-Carboxymuconolactone -> CO2 + H+ + 5-Oxo-4,5-dihydrofuran-2-acetate  (cytosol)
   Genes: WP_085796882.1

3. Cystathionine b synthase (CYSTS_2)
   L-Homocysteine + L-Serine -> H2O + L Cystathionine  (cytosol)

4. Cystathionine g lyase (CYSTGL_1)
   H2O + L Cystathionine -> 2-Oxobutanoate + L-Cysteine + Ammonium  (cytosol)
   Genes: WP_085797133.1

5. SCYSSL (SCYSSL_1)
   2 Reduced glutathione + S-Sulfo-L-cysteine <-> L-Cysteine + Oxidized glutathione + H+ + Sulfite  (cytosol)

6. Biomass reaction (Growth)
   0.000215957 10-Formyltetrahydrofolate + 0.497466 L-Alanine + 0.000215957 S-Adenosyl-L-methionine + 0.286451 L-Arginine + 0.233442 L-Asparagine + 0.233442 L-Aspartate + 52.4155 ATP + 0.00504062 Calcium + 0.00504062 Chloride + 0.000557809 Coenzyme A + 9.68419e-05 Co2+ + 0.129292 CTP + 0.000686609 Cu2+ + 0.0886878 L-Cysteine + 0.0253397 DATP + 0.0261638 DCTP + 0.0261638 DGTP + 0.0253397 DTTP + 0.000215957 Flavin adenine dinucleotide oxidized + 0.00650293 Fe2+ + 0.00756142 Fe3+ + 0.254849 L-Glutamine + 0.254849 L-Glutamate + 0.59329 Glycine + 0.208303 GTP + 47.0666 H2O + 0.0917461 L-Histidine + 0.281354 L-Isoleucine + 0.189029 Potassium + 0.436303 L-Leucine + 0.332324 L-Lysine + 0.148832 L-Methionine + 0.00840103 Magnesium + 0.000215957 5,10-Methylenetetrahydrofolate + 0.000669178 Mn2+ + 9.68419e-05 Menaquinol 8 + 0.00177318 Nicotinamide adenine dinucleotide + 0.000432883 Nicotinamide adenine dinucleotide phosphate + 0.179414 L-Phenylalanine + 0.214074 L-Proline + 0.000215957 Pyridoxal 5'-phosphate + 0.000215957 Riboflavin + 0.208977 L-Serine + 0.004201 Sulfate + 0.000215957 5,6,7,8-Tetrahydrofolate + 0.000215957 Thiamine diphosphate + 0.245675 L-Threonine + 0.0550478 L-Tryptophan + 0.133541 L-Tyrosine + 0.0968419 Undecaprenyl-diphospho-N-acetylmuramoyl-(N-acetylglucosamine)-L-ala-D-glu-meso-2,6-diaminopimeloyl-D-ala-D-ala + 0.139553 UTP + 0.409798 L-Valine + 0.000330231 Zinc -> 52.2462 ADP + 52.2462 H+ + 52.242 Phosphate + 0.749462 Diphosphate  (cytosol)

7. 3 hydroxyacyl CoA dehydratase  3 hydroxydodecanoyl CoA (ECOAH5_2)
   (S)-3-Hydroxydodecanoyl-CoA <-> H2O + Trans Dodec 2 enoyl CoA  (cytosol)
   Genes: WP_085794539.1 or WP_085795027.1

8. Ferredoxin : nadp reductase (FRNDPR2r_1)
   H+ + Nicotinamide adenine dinucleotide - reduced + 2 Nicotinamide adenine dinucleotide phosphate + Ferredoxin (reduced form 4:2) -> Nicotinamide adenine dinucleotide + 2 Nicotinamide adenine dinucleotide phosphate - reduced + Ferredoxin (oxidized form 4:2)  (cytosol)
   Genes: WP_085796041.1

9. Glutaredoxin reductase (GRXR), EC 1.8.4.2
   Glutaredoxin (oxidized) + 2 Reduced glutathione -> Glutaredoxin (reduced) + Oxidized glutathione  (cytosol)
   Genes: WP_085797744.1

10. 3 hydroxyacyl CoA dehydrogenase  acetoacetyl CoA (HACD1_2)
   Acetoacetyl-CoA + H+ + Nicotinamide adenine dinucleotide - reduced <-> Nicotinamide adenine dinucleotide + S 3 Hydroxybutyryl CoA  (cytosol)
   Genes: WP_085794339.1 or WP_085794579.1

11. 3 hydroxyacyl CoA dehydratase  3 hydroxybutanoyl CoA (ECOAH1_2)
   S 3 Hydroxybutyryl CoA <-> Crotonoyl-CoA + H2O  (cytosol)
   Genes: WP_085794539.1 or WP_085795027.1

12. HOPNTAL3, EC 4.1.3.39
   4-Hydroxy-2-oxopentanoate -> Acetaldehyde + Pyruvate  (cytosol)

13. IMP cyclohydrolase (ICH), EC 3.5.4.10
   5-Formamido-1-(5-phospho-D-ribosyl)imidazole-4-carboxamide -> H2O + IMP  (cytosol)
   Genes: WP_085797016.1

14. 3-ketoacyl-CoA thiolase (KAT2), EC 2.3.1.9
   3-Oxohexanoyl-CoA + Coenzyme A -> Acetyl-CoA + Butanoyl-CoA  (cytosol)
   Genes: WP_085797269.1

15. Hydroxymethylglutaryl CoA synthase (ir) (HMGCOASi), EC 2.3.3.10
   Acetoacetyl-CoA + Acetyl-CoA + H2O -> Coenzyme A + H+ + Hydroxymethylglutaryl CoA  (cytosol)

16. NADH oxidase (NOX), EC 1.6.3.3
   H+ + Nicotinamide adenine dinucleotide - reduced + O2 -> Hydrogen peroxide + Nicotinamide adenine dinucleotide  (cytosol)
   Genes: WP_085794444.1 and WP_085797856.1

17. Phosphoglycerate kinase (PGK_1)
   3-Phospho-D-glyceroyl phosphate + ADP <-> 3-Phospho-D-glycerate + ATP  (cytosol)
   Genes: WP_085796403.1

18. Phosphoglycerate mutase (PGM_1), EC 5.4.2.12
   3-Phospho-D-glycerate <-> D-Glycerate 2-phosphate  (cytosol)
   Genes: WP_085797173.1

19. Xylose isomerase (XYLI2i), EC 5.3.1.5
   D-Fructose -> D-Glucose  (cytosol)
   Genes: WP_085796475.1

Genes: WP_085795266.1, WP_085796882.1, WP_085797133.1, WP_085794539.1, WP_085795027.1, WP_085796041.1, WP_085797744.1, WP_085794339.1, WP_085794579.1, WP_085797016.1, WP_085797269.1, WP_085794444.1, WP_085797856.1, WP_085796403.1, WP_085797173.1, WP_085796475.1